Riboflavin biosynthesis in Bacteroides xylanisolvens

Class: Cofactor biosynthesis. Proteins placed by automatic annotation (unreviewed entries).

Sub-pathway: 2-hydroxy-3-oxobutyl phosphate from D-ribulose 5-phosphate
Step 1 of 1: 3,4-dihydroxy-2-butanone-4-phosphate synthase (EC 4.1.99.12); GTP cyclohydrolase II (EC 3.5.4.25). Genes: ribBA (GA574_06835, A0A174K4Q9)
  D-ribulose 5-phosphate = (2S)-2-hydroxy-3-oxobutyl phosphate + formate + H(+) [RHEA:18457]
  GTP + 4 H2O = 2,5-diamino-6-hydroxy-4-(5-phosphoribosylamino)-pyrimidine + formate + 2 phosphate + 3 H(+) [RHEA:23704]

Sub-pathway: 5-amino-6-(D-ribitylamino)uracil from GTP
Step 2 of 4: diaminohydroxyphosphoribosylaminopyrimidine deaminase (EC 3.5.4.26); 5-amino-6-(5-phosphoribosylamino)uracil reductase (EC 1.1.1.193). Genes: ribD (GA574_09970, A0A7J5P3D9)
  2,5-diamino-6-hydroxy-4-(5-phosphoribosylamino)-pyrimidine + H2O + H(+) = 5-amino-6-(5-phospho-D-ribosylamino)uracil + NH4(+) [RHEA:21868]
  5-amino-6-(5-phospho-D-ribitylamino)uracil + NADP(+) = 5-amino-6-(5-phospho-D-ribosylamino)uracil + NADPH + H(+) [RHEA:17845]

Sub-pathway: riboflavin from 2-hydroxy-3-oxobutyl phosphate and 5-amino-6-(D-ribitylamino)uracil
Step 1 of 2: 6,7-dimethyl-8-ribityllumazine synthase (EC 2.5.1.78). Genes: ribH (GA574_27730, A0A174GRN5)
  (2S)-2-hydroxy-3-oxobutyl phosphate + 5-amino-6-(D-ribitylamino)uracil = 6,7-dimethyl-8-(1-D-ribityl)lumazine + phosphate + 2 H2O + H(+) [RHEA:26152]
